MapMan bin: Nucleotide metabolism > purines > ribonucleotide (RN) anabolism > glycinamide RN synthetase (GARS)
Species: Spirodela polyrhiza
Database: MapMan bin assignment (MapMan store resource 545)
Identifier: 6.1.1.2
Parent bin: Nucleotide metabolism > purines > ribonucleotide (RN) anabolism

Genes assigned to this bin (1):
- spipo4g0073700
